Glutamine biosynthesis in Candidatus Micrarchaeum A DKE

Genome GCF_016806735.1 (Other_Archaea); 1 of 6 orthologous groups present.

- GdhA, Glutamate dehydrogenase (COG0334; EC 1.4.1.2;EC 1.4.1.4): Micr_RS04475 (WP_203134479.1, 421 aa)
Not found in this genome: GlnA (COG0174), GltB1 (COG0067), GltB2 (COG0069), GltB3 (COG0070), GltD (COG0493)
